Regulation of beta-cell development

Organism: Gallus gallus
Source: Reactome R-GGA-186712; GO: endocrine pancreas development (GO:0031018)

Inferred computationally, by protein orthology, from the curated human pathway; names of forms and residue numbers follow that pathway's proteins.

Evidence (PubMed): 12591178, 18094957, 15298336, 11575290

Parent pathway: Developmental Biology
Sub-pathways:
- Regulation of gene expression in beta cells

Members (sub-pathways included) (2): AKT1, FOXO1